MapMan bin: amino acid metabolism > misc
Species: Physcomitrium patens
Database: MapMan bin assignment (MapMan 3, cosmoss V1.6)
Identifier: 13.99
Parent bin: amino acid metabolism

Genes assigned to this bin (8):
Pp1s188_63V6.1 Pp1s70_261V6.2 Pp1s35_319V6.1 Pp1s119_100V6.1 Pp1s70_261V6.1 Pp1s112_267V6.1 Pp1s14_168V6.1 Pp1s119_100V6.2
